One subsystem of Path2Models BMID000000140865, a genome-scale metabolic model of Methanocaldococcus sp. (strain FS406-22): 3 reactions and 7 genes.
The model assigns no subsystems; reactions are grouped by the KEGG pathway of their KEGG reaction, so a group may be only a fragment of its pathway. Arrows are two-way because the pipeline did not curate directions.

1. L-Glutamine amidohydrolase, EC 1.4.1.13, 1.4.7.1, 3.5.1.2, 3.5.1.38, 4.3.3.6, 6.3.5.4, 6.3.5.5
   H2O + L-glutamine zwitterion <-> NH4(+) + L-glutamate  (intracellular)
   Genes: glnA [MFS40622_0227] or MetaCyc_GI4H_48_MONOMER or MetaCyc_GI4H_556_MONOMER or MetaCyc_GI4H_1672_MONOMER or MetaCyc_GI4H_237_MONOMER

2. L-glutamate:NAD+ oxidoreductase (deaminating), EC 1.4.1.2, 1.4.1.3, 1.4.1.4
   H2O + NAD(+) + L-glutamate <-> H(+) + NADH(2-) + NH4(+) + 2-oxoglutarate  (intracellular)
   Genes: MFS40622_RS00345 [MFS40622_0068] or MFS40622_RS07540 [MFS40622_1497]

3. L-Glutamate:NADP+ oxidoreductase (deaminating), EC 1.4.1.13, 1.4.1.2, 1.4.1.3, 1.4.1.4
   H2O + NADP(+) + L-glutamate <-> H(+) + NH4(+) + 2-oxoglutarate + NADPH  (intracellular)
   Genes: MFS40622_RS00345 [MFS40622_0068] or MFS40622_RS07540 [MFS40622_1497] or MetaCyc_GI4H_237_MONOMER

Subsystem: D-Glutamine and D-glutamate metabolism